MapMan bin: Photosynthesis > photophosphorylation > photosystem II > photosynthetic acclimation > regulatory phosphorylation > phosphatase (PPH1/TAP38)
Species: Marchantia polymorpha
Database: MapMan bin assignment (PLAZA 5.0)
Identifier: 1.1.1.5.1.3
Parent bin: Photosynthesis > photophosphorylation > photosystem II > photosynthetic acclimation > regulatory phosphorylation

Genes assigned to this bin (1):
- Mapoly0045s0082
